Folate biosynthesis in Rubellimicrobium thermophilum DSM 16684
Subsystem of EMBL GEMs Rubellimicrobium thermophilum DSM 16684, a genome-scale metabolic model of Rubellimicrobium thermophilum DSM 16684. It holds 3 reactions.
The model file names no subsystems; reactions are grouped by the subsystem or pathway that their identifiers have in BiGG, VMH, KEGG or MetaCyc, so a group may be only a fragment of its pathway.

- Dihydroneopterin → Glycolaldehyde + 2 Amino 4 hydroxy 6 hydroxymethyl 7 8 dihydropteridine in the cytosol. Dihydroneopterin aldolase, no gene assigned.
- 4-Aminobenzoate + 2 Amino 4 hydroxy 6 hydroxymethyl 7 8 dihydropteridine → Dihydropteroate + H2O in the cytosol. Dihydropteroate synthase, no gene assigned.
- Chorismate + Ammonium → 4-amino-4-deoxychorismate + H2O in the cytosol. PABB (EC 2.6.1.85), no gene assigned.